A KEGG organism pathway
Organism: Weissella cibaria (Prokaryotes > Bacteria > Bacilli > Weissella)
The steps and any description are KEGG's general ones. This genome's genes are matched to them by orthology.

Reaction sequence 1:
(1) D-Galactose <=> alpha-D-Galactose (R10619, EC 5.1.3.3). Catalysed by aldose 1-epimerase: AO080_10805.
(2) alpha-D-Galactose => alpha-D-Galactose 1-phosphate. ATP + alpha-D-Galactose <=> ADP + alpha-D-Galactose 1-phosphate (R01092, EC 2.7.1.6). Catalysed by galactokinase: AO080_01300.
(3) alpha-D-Galactose 1-phosphate + UDP-glucose <=> UDP-alpha-D-galactose + D-Glucose 1-phosphate. UDP-glucose + alpha-D-Galactose 1-phosphate <=> D-Glucose 1-phosphate + UDP-alpha-D-galactose (R00955, EC 2.7.7.12). Catalysed by UDPglucose--hexose-1-phosphate uridylyltransferase: AO080_01295.
(4) UDP-alpha-D-galactose <=> UDP-glucose. UDP-glucose <=> UDP-alpha-D-galactose (R00291, EC 5.1.3.2). Catalysed by UDP-glucose 4-epimerase: AO080_03665, AO080_03110.

Further reactions:
- UDP-alpha-D-galactose <=> UDP-alpha-D-galactofuranose (R00505, EC 5.4.99.9). Catalysed by UDP-galactopyranose mutase: AO080_09095.
- Lactose => alpha-D-Glucose + D-Galactose. Lactose + H2O <=> alpha-D-Glucose + D-Galactose (R01678, EC 3.2.1.23). Catalysed by beta-galactosidase: AO080_08470, AO080_08475.
- alpha-D-Glucose <=> alpha-D-Glucose 6-phosphate. ATP + alpha-D-Glucose <=> ADP + alpha-D-Glucose 6-phosphate (R01786, EC 2.7.1.2). Catalysed by glucokinase: AO080_04490.
- Galactan => D-Galactose. Galactan + H2O <=> D-Galactose + Galactan (R01105, EC 3.2.1.23). Catalysed by beta-galactosidase: AO080_08470, AO080_08475.
- Sucrose => D-Glucose + D-Fructose. Sucrose + H2O <=> D-Fructose + D-Glucose (R00801, EC 3.2.1.26). Catalysed by beta-fructofuranosidase: AO080_07615.
- Raffinose => Melibiose. Raffinose + H2O <=> Melibiose + D-Fructose (R02410, EC 3.2.1.26). Catalysed by beta-fructofuranosidase: AO080_07615.
- Stachyose => D-Gal alpha 1->6D-Gal alpha 1->6D-Glucose. Stachyose + H2O <=> D-Gal alpha 1->6D-Gal alpha 1->6D-Glucose + D-Fructose (R03635, EC 3.2.1.26). Catalysed by beta-fructofuranosidase: AO080_07615.
- D-Glucose 1-phosphate <=> UDP-glucose. UTP + D-Glucose 1-phosphate <=> Diphosphate + UDP-glucose (R00289, EC 2.7.7.9). Catalysed by UTP--glucose-1-phosphate uridylyltransferase: AO080_10640.
- D-Glucose 1-phosphate <=> alpha-D-Glucose 6-phosphate (R00959, EC 5.4.2.2). Catalysed by phosphoglucomutase: AO080_09980.

The pathway described above: Galactose metabolism - Weissella cibaria
KEGG pathway wcb00052
Class: Metabolism > Carbohydrate metabolism

Modules complete in this genome:
- Galactose degradation, Leloir pathway, galactose => alpha-D-glucose-1P (M00632)
- UDP-Gal biosynthesis, Gal => UDP-Gal (M00554)
- UDP-Galf biosynthesis, UDP-Glc => UDP-Galf (M01004)
